Organism: Malus domestica
Source: MapMan bin assignment (PLAZA 5.0)

Genes assigned to this bin (2):
- MD12G1258200
- MD04G1241200

MapMan bin: Protein biosynthesis > mRNA quality control > NGD No-Go Decay > DOM34-HBS1 aberrant mRNA detection complex > component DOM34/LML1
Identifier: 17.3.3.1.1
Parent bin: Protein biosynthesis > mRNA quality control > NGD No-Go Decay > DOM34-HBS1 aberrant mRNA detection complex
